Organism: Sesamum indicum
Source: PlantRegMap
Method: promoter motif matches that lie in conserved elements or pass the FunTFBS conservation filter

Targets with a functional binding site (FunTFBS) (8):
LOC105156575, LOC105156831, LOC105162134, LOC105163408, LOC105164400, LOC105164833, LOC105170037, LOC105176895

Targets with a motif in a conserved element (41):
LOC105155905, LOC105156452, LOC105156978, LOC105157571, LOC105157831, LOC105158569, LOC105159669, LOC105160062, LOC105160847, LOC105160989, LOC105161280, LOC105161999, LOC105162264, LOC105162378, LOC105163393, LOC105163886, LOC105164406, LOC105166065, LOC105167101, LOC105167657, LOC105168278, LOC105169308, LOC105169771, LOC105170969, LOC105171107,
LOC105171749, LOC105171845, LOC105173616, LOC105174081, LOC105174419, LOC105174502, LOC105174894, LOC105176102, LOC105176725, LOC105178020, LOC105178382, LOC105179794, LOC105180039, rpoB, TRNAG-UCC, TRNAT-AGU

Regulon: LOC105175431 targets
Product: transcription factor DYT1
